# Chromatin organisation > DNA methylation > cytosine methylation reader activities > methylation reader (MBD10-11)

Organism: Trochodendron aralioides
Source: MapMan bin assignment (PLAZA 5.0)

Genes assigned to this bin (7):
TAR626G1272 TAR369G1125 TAR625G0253 TAR636G1710 TAR636G0018 TAR633G1780 TAR383G1099

Identifier: 12.5.4.3
Parent bin: Chromatin organisation > DNA methylation > cytosine methylation reader activities
